Protein biosynthesis > aminoacyl-tRNA synthetase activities > glutamyl-tRNA-dependent amidotransferase complex
Malus domestica, MapMan bin assignment (PLAZA 5.0)

Identifier: 17.2.8
Parent bin: Protein biosynthesis > aminoacyl-tRNA synthetase activities
Child terms with annotated genes: Protein biosynthesis > aminoacyl-tRNA synthetase activities > glutamyl-tRNA-dependent amidotransferase complex > component GatA (2); Protein biosynthesis > aminoacyl-tRNA synthetase activities > glutamyl-tRNA-dependent amidotransferase complex > component GatB (2); Protein biosynthesis > aminoacyl-tRNA synthetase activities > glutamyl-tRNA-dependent amidotransferase complex > component GatC (1)

Protein biosynthesis > aminoacyl-tRNA synthetase activities > glutamyl-tRNA-dependent amidotransferase complex > component GatA (2):
- MD09G1156700
- MD17G1143200

Protein biosynthesis > aminoacyl-tRNA synthetase activities > glutamyl-tRNA-dependent amidotransferase complex > component GatB (2):
MD16G1228500, MD13G1223700

Protein biosynthesis > aminoacyl-tRNA synthetase activities > glutamyl-tRNA-dependent amidotransferase complex > component GatC (1):
MD08G1108800
